A KEGG organism pathway
Organism: Paraburkholderia caribensis (Prokaryotes > Bacteria > Betaproteobacteria > Paraburkholderia)
Projected from a reference pathway through KEGG orthologs, so not all of it need apply to this organism.

Reactions
* trans,trans-Farnesyl diphosphate => Presqualene diphosphate. 2 trans,trans-Farnesyl diphosphate <=> Diphosphate + Presqualene diphosphate (R00702, EC 2.5.1.21). Catalysed by farnesyl-diphosphate farnesyltransferase: K788_0003181.
* Presqualene diphosphate => Squalene. Presqualene diphosphate + NADPH + H+ <=> Diphosphate + Squalene + NADP+ (R02872, EC 2.5.1.21). Catalysed by farnesyl-diphosphate farnesyltransferase: K788_0003181.
* Squalene <=> Diploptene (R07322, EC 5.4.99.17). Catalysed by squalene-hopene/tetraprenyl-beta-curcumene cyclase: K788_0000709.
* Squalene => Diplopterol. Squalene + H2O <=> Diplopterol (R07323, EC 4.2.1.129). Catalysed by squalene-hopene/tetraprenyl-beta-curcumene cyclase: K788_0000709.

This pathway is Sesquiterpenoid and triterpenoid biosynthesis - Paraburkholderia caribensis.
KEGG pathway bcai00909
Class: Metabolism > Metabolism of terpenoids and polyketides

Sesquiterpenoids (C15 terpenoids) are a group of terpenoids consisting of three isoprene units. They are derive from farnesyl diphosphate (FPP) and can be cyclized to produce various skeletal structures. Sesquiterpenoid biosynthesis begins with the loss of diphosphate from FPP under the action of sesquiterpene synthesis enzymes, generating an allylic cation that is highly susceptible to intramolecular attacks. Cyclization of the farnesyl cation may take place onto either of the remaining double bonds with the result that 6-, 10-, or 11-membered rings may be formed. Many sesquiterpenoids have been isolated from plants, fungi, marine organisms, and Streptomyces species. This map shows a few examples of acyclic and cyclic sesquiterpenoids.
